NAD phosphorylation and dephosphorylation in Roseitalea porphyridii
Subsystem of Roseitalea-porphyridii (paromita98/RECONSTRUCTION-OF-GENOME-SCALE-METABOLIC-MODEL), a genome-scale metabolic model of Roseitalea porphyridii. It holds 13 reactions and 3 genes.

reaction | equation | compartment | EC | gene rule | PMID
ATP:NAD+ 2'-phosphotransferase | ATP + NAD → H+ + ADP + NADP | cytosol | 2.7.1.23 | NZ_CP036532_1_1976783_1977478 | -
Glycerone phosphate phosphohydrolase (alkaline optimum) | H2O + Glycerone-phosphate → Phosphate + Glycerone | cytosol | 3.1.3.2 | - | -
thiamin monophosphate phosphohydrolase | H2O + Thiamine phosphate → Phosphate + Thiamin | cytosol | 3.1.3.2 | - | -
4-Nitrophenyl phosphate phosphohydrolase | H2O + 4-Nitrophenyl phosphate → Phosphate + PNP | cytosol | 3.1.3.2 | - | -
2-Amino-4-hydroxy-6-(erythro-1,2,3-trihydroxypropyl) dihydropteridine triphosphate phosphohydrolase (alkaline optimum) | 3 H2O + 7,8-Dihydroneopterin 3'-triphosphate → 3 Phosphate + 2 H+ + Dihydroneopterin | cytosol | 3.1.3.2, 3.1.3.1 | - | -
NAD(P) transhydrogenase (periplasm) | NADH [cytosol] + NADP [cytosol] + 2 H+ [extracellular space] → 2 H+ [cytosol] + NAD [cytosol] + NADPH [cytosol] | several | 7.1.1.1, 1.6.1.5 | NZ_CP036532_1_3044050_3042686 and NZ_CP036532_1_3045664_3044570 | -
NAD kinase (GTP) | NAD + GTP → H+ + NADP + GDP | cytosol | 2.7.1.23 | NZ_CP036532_1_1976783_1977478 | -
NAD kinase (dATP) | NAD + dATP → H+ + NADP + dADP | cytosol | 2.7.1.23 | NZ_CP036532_1_1976783_1977478 | -
NAD kinase (dGTP) | NAD + dGTP → H+ + NADP + dGDP | cytosol | 2.7.1.23 | NZ_CP036532_1_1976783_1977478 | -
NAD kinase (dCTP) | NAD + dCTP → H+ + NADP + dCDP | cytosol | 2.7.1.23 | NZ_CP036532_1_1976783_1977478 | -
NAD kinase (dTTP) | NAD + TTP → H+ + NADP + dTDP | cytosol | 2.7.1.23 | NZ_CP036532_1_1976783_1977478 | -
alkaline phosphatase | H2O + ethylphosphate → Phosphate + Ethanol | cytosol | 3.1.3.2, 3.1.3.1 | - | -
TRANS-RXN0-277.cp | NADH [cytosol] + NADP [cytosol] + H+ [extracellular space] → H+ [cytosol] + NAD [cytosol] + NADPH [cytosol] | several | 7.1.1.1, 1.6.1.5 | NZ_CP036532_1_3044050_3042686 and NZ_CP036532_1_3045664_3044570 | -